# Amino acid metabolism > degradation > branched-chain amino acid > acyl-CoA dehydrogenase oxidation

Organism: Panicum hallii
Source: MapMan bin assignment (PLAZA 5.0)

Amino acid metabolism > degradation > branched-chain amino acid > acyl-CoA dehydrogenase oxidation > ETF electron transfer flavoprotein heterodimer (2):
- Pahal.7G039900
- Pahal.9G020200

Amino acid metabolism > degradation > branched-chain amino acid > acyl-CoA dehydrogenase oxidation > electron transfer flavoprotein-ubiquinone oxidoreductase (ETF-QO) (1):
- Pahal.9G189100

Identifier: 4.2.7.8
Parent bin: Amino acid metabolism > degradation > branched-chain amino acid
Child terms with annotated genes: Amino acid metabolism > degradation > branched-chain amino acid > acyl-CoA dehydrogenase oxidation > ETF electron transfer flavoprotein heterodimer (2); Amino acid metabolism > degradation > branched-chain amino acid > acyl-CoA dehydrogenase oxidation > electron transfer flavoprotein-ubiquinone oxidoreductase (ETF-QO) (1)
